CMP-3-deoxy-D-manno-octulosonate biosynthesis in Luteibacter pinisoli

Class: Nucleotide-sugar biosynthesis. Proteins placed by automatic annotation (unreviewed entries).

Sub-pathway: CMP-3-deoxy-D-manno-octulosonate from 3-deoxy-D-manno-octulosonate and CTP
Step 1 of 1: 3-deoxy-manno-octulosonate cytidylyltransferase (EC 2.7.7.38). Genes: kdsB (FIV34_07030, A0A4Y5Z184)
  3-deoxy-alpha-D-manno-oct-2-ulosonate + CTP = CMP-3-deoxy-beta-D-manno-octulosonate + diphosphate [RHEA:23448]
